Tetrahydrofolate interconversion in Kribbella italica

Class: One-carbon metabolism. Proteins placed by automatic annotation (unreviewed entries).

Member: glycine hydroxymethyltransferase (EC 2.1.2.1). Genes: glyA (HDA39_008269, A0A7W9JGI5), glyA (HDA39_001862, A0A7W9MTQ2)
  (6R)-5,10-methylene-5,6,7,8-tetrahydrofolate + glycine + H2O = (6S)-5,6,7,8-tetrahydrofolate + L-serine [RHEA:15481]
Member: methylenetetrahydrofolate reductase (NADH) (EC 1.5.1.54); methylenetetrahydrofolate reductase [NAD(P)H] (EC 1.5.1.20). Genes: HDA39_001009 (A0A7W9J2Q5), HDA39_005043 (A0A7W9J9Y0)
  (6S)-5-methyl-5,6,7,8-tetrahydrofolate + NAD(+) = (6R)-5,10-methylene-5,6,7,8-tetrahydrofolate + NADH + H(+) [RHEA:19821]
Member: methylenetetrahydrofolate dehydrogenase (NADP(+)) (EC 1.5.1.5); methenyltetrahydrofolate cyclohydrolase (EC 3.5.4.9). Genes: folD (HDA39_007508, A0A7W9JF22)
  (6R)-5,10-methylene-5,6,7,8-tetrahydrofolate + NADP(+) = (6R)-5,10-methenyltetrahydrofolate + NADPH [RHEA:22812]
  (6R)-5,10-methenyltetrahydrofolate + H2O = (6R)-10-formyltetrahydrofolate + H(+) [RHEA:23700]
Member: methenyltetrahydrofolate cyclohydrolase (EC 3.5.4.9); methylenetetrahydrofolate dehydrogenase (NADP(+)) (EC 1.5.1.5). Genes: folD (HDA39_001738, A0A7W9MSW2)
  (6R)-5,10-methenyltetrahydrofolate + H2O = (6R)-10-formyltetrahydrofolate + H(+) [RHEA:23700]
  (6R)-5,10-methylene-5,6,7,8-tetrahydrofolate + NADP(+) = (6R)-5,10-methenyltetrahydrofolate + NADPH [RHEA:22812]
